Organism: Sporolactobacillus terrae DRG1, genome GCF_004014985.1 (Bacilli); 11 of 21 orthologous groups of one pathway present.

- TufA, Translation elongation factor EF-Tu, a GTPase (COG0050): C0679_RS00645 (WP_028977338.1, 395 aa)
- Pth, Peptidyl-tRNA hydrolase (COG0193; EC 3.1.1.29): C0679_RS00335 (WP_028977026.1, 189 aa)
  an N-acyl-L-alpha-aminoacyl-tRNA + H2O = an N-acyl-L-amino acid + a tRNA + H(+)
- PrfA, Protein chain release factor RF1 (COG0216): C0679_RS14015 (WP_028977994.1, 357 aa)
- Efp, Translation elongation factor P (EF-P)/translation initiation factor 5A (eIF-5A) (COG0231): C0679_RS08760 (WP_028976416.1, 185 aa)
- Tsf, Translation elongation factor EF-Ts (COG0264): C0679_RS06735 (WP_028977266.1, 293 aa)
- InfC, Translation initiation factor IF-3 (COG0290): C0679_RS10165 (WP_028976821.1, 167 aa)
- InfA, Translation initiation factor IF-1 (COG0361): C0679_RS00780 (WP_028977358.1, 72 aa)
- FusA, Translation elongation factor EF-G, a GTPase (COG0480): C0679_RS00640 (WP_028977337.1, 693 aa)
- InfB, Translation initiation factor IF-2, a GTPase (COG0532): C0679_RS06800 (WP_028977663.1, 749 aa)
- PrfB, Protein chain release factor PrfB (COG1186): C0679_RS04585 (WP_128166406.1, 365 aa)
- PrfC, Peptide chain release factor RF-3 (COG4108): C0679_RS10905 (WP_028975953.1, 525 aa)
Not found in this genome: SUI1 (COG0023), SUI2 (COG1093), GCD2 (COG1184), eRF1 (COG1503), GCD7 (COG1601), TIF6 (COG1976), EFB1 (COG2092), SelB (COG3276), TEF1 (COG5256), GCD11 (COG5257)

Pathway or system: Translation factors.
